Glycolysis / Gluconeogenesis in Chthonomonas calidirosea T49
Subsystem of EMBL GEMs Chthonomonas calidirosea T49, a genome-scale metabolic model of Chthonomonas calidirosea T49. It holds 20 reactions and 28 genes.
The model file names no subsystems; reactions are grouped by the subsystem or pathway that their identifiers have in BiGG, VMH, KEGG or MetaCyc, so a group may be only a fragment of its pathway.

- Ethanol + NADP+ <=> Acetaldehyde + H+ + NADPH in the cytosol. Alcohol dehydrogenase (ethanol, NADP) (EC 1.1.1.1, 1.1.1.184, 1.1.1.2), encoded by WP_016482519.1 or WP_016484059.1.
- D-Glycerate 2-phosphate <=> H2O + Phosphoenolpyruvate in the cytosol. Enolase (EC 4.2.1.11), encoded by WP_016483527.1.
- ADP + H+ + Phosphoenolpyruvate => ATP + Pyruvate in the cytosol. Pyruvate kinase (EC 2.7.1.40), encoded by WP_044949443.1 or WP_044950496.1.
- L-Lactate + NAD+ <=> H+ + NADH + Pyruvate in the cytosol. L-lactate dehydrogenase (EC 1.1.1.27), no gene assigned.
- CoA + NAD+ + Pyruvate => Acetyl-CoA + CO2 + NADH in the cytosol. Pyruvate dehydrogenase (EC 2.3.1.12), encoded by WP_016482564.1 and WP_016482565.1 and WP_016482566.1 and WP_081648255.1.
- CoA + Pyruvate + 2 Oxidized ferredoxin => Acetyl-CoA + CO2 + H+ + 2 Reduced ferredoxin in the cytosol. Pyruvate-ferredoxin oxidoreductase (EC 1.2.7.1, 1.2.7.11), no gene assigned.
- NAD+ + Dihydrolipolprotein => H+ + NADH + Lipoylprotein in the cytosol. Glycine-cleavage complex (EC 1.8.1.4), encoded by WP_081648255.1.
- ATP + D-Glucose => ADP + D-Glucose 6-phosphate + H+ in the cytosol. Hexokinase (D-glucose:ATP) (EC 2.7.1.2), encoded by WP_052572294.1 or WP_081648416.1.
- D-Glucose 6-phosphate <=> D-Fructose 6-phosphate in the cytosol. Glucose-6-phosphate isomerase (EC 5.3.1.9), encoded by WP_016481560.1.
- ATP + D-Fructose 6-phosphate => ADP + D-Fructose 1,6-bisphosphate + H+ in the cytosol. Phosphofructokinase (EC 2.7.1.11), encoded by WP_016482731.1.
- D-Fructose 1,6-bisphosphate <=> Dihydroxyacetone phosphate + Glyceraldehyde 3-phosphate in the cytosol. Fructose-bisphosphate aldolase (EC 4.1.2.13), encoded by WP_016483027.1 or WP_016484031.1.
- Dihydroxyacetone phosphate <=> Glyceraldehyde 3-phosphate in the cytosol. Triose-phosphate isomerase (EC 5.3.1.1), encoded by WP_016482862.1 or WP_016483863.1.
- Glyceraldehyde 3-phosphate + NAD+ + Phosphate <=> 3-Phospho-D-glyceroyl phosphate + H+ + NADH in the cytosol. Glyceraldehyde-3-phosphate dehydrogenase (EC 1.2.1.59), encoded by WP_016482861.1.
- 3-Phospho-D-glycerate + ATP <=> 3-Phospho-D-glyceroyl phosphate + ADP in the cytosol. Phosphoglycerate kinase (EC 2.7.2.3), encoded by WP_016482862.1.
- D-Fructose 1,6-bisphosphate + H2O => D-Fructose 6-phosphate + Phosphate in the cytosol. Fructose-bisphosphatase (EC 3.1.3.11), encoded by WP_016481723.1.
- GTP + Oxaloacetate => CO2 + GDP + Phosphoenolpyruvate in the cytosol. PEPCK re (EC 4.1.1.32), encoded by WP_016483209.1.
- D-Glycerate 2-phosphate <=> 3-Phospho-D-glycerate in the cytosol. Phosphoglycerate mutase (EC 5.4.2.12), encoded by WP_016483535.1 or WP_016483687.1 or WP_081648236.1 or WP_081648415.1.
- Glycogen + Phosphate => D-Glucose 1-phosphate in the cytosol. Glycogen phosphorylase, encoded by WP_016481657.1 or WP_016482908.1.
- ATP + D-Glucose 1-phosphate + H+ => ADPglucose + Diphosphate in the cytosol. Glucose-1-phosphate adenylyltransferase (EC 2.7.7.27), encoded by WP_016483625.1.
- ADPglucose => ADP + Glycogen + H+ in the cytosol. Glycogen synthase (ADPGlc) (EC 2.4.1.21), encoded by WP_016482921.1.

Genes: WP_016482519.1, WP_016484059.1, WP_016483527.1, WP_016483027.1, WP_016484031.1, WP_016481723.1, WP_016482861.1, WP_081648255.1, WP_016481657.1, WP_016482908.1, WP_016482921.1, WP_016483625.1, WP_052572294.1, WP_081648416.1, WP_016482564.1, WP_016482565.1, WP_016482566.1, WP_016483209.1, WP_016482731.1, WP_016481560.1, WP_016482862.1, WP_016483535.1, WP_016483687.1, WP_081648236.1, WP_081648415.1, WP_044949443.1, WP_044950496.1, WP_016483863.1